A KEGG organism pathway
Organism: Rhizobium binae (Prokaryotes > Bacteria > Alphaproteobacteria > Rhizobium)
The steps and any description are KEGG's general ones. This genome's genes are matched to them by orthology.

Reaction sequence 1:
1) (S)-Malate <=> Pyruvate + CO2. (S)-Malate + NADP+ <=> Pyruvate + CO2 + NADPH + H+ (R00216, EC 1.1.1.40). Catalysed by malate dehydrogenase (oxaloacetate-decarboxylating)(NADP+): J2J99_02165, J2J99_12280.
2) Pyruvate => Phosphoenolpyruvate. ATP + Pyruvate + Orthophosphate <=> AMP + Phosphoenolpyruvate + Diphosphate (R00206, EC 2.7.9.1). Catalysed by pyruvate, orthophosphate dikinase: J2J99_05300.

Reaction sequence 2 (genes listed for only part of it):
1) CO2 + D-Ribulose 1,5-bisphosphate => 3-Phospho-D-glycerate. Reaction R00024. No gene is listed for this step.
2) 3-Phospho-D-glycerate => 3-Phospho-D-glyceroyl phosphate. ATP + 3-Phospho-D-glycerate <=> ADP + 3-Phospho-D-glyceroyl phosphate (R01512, EC 2.7.2.3). Catalysed by phosphoglycerate kinase: J2J99_18550.
3) 3-Phospho-D-glyceroyl phosphate => D-Glyceraldehyde 3-phosphate. D-Glyceraldehyde 3-phosphate + Orthophosphate + NAD+ <=> 3-Phospho-D-glyceroyl phosphate + NADH + H+ (R01061, EC 1.2.1.12). Catalysed by glyceraldehyde 3-phosphate dehydrogenase (phosphorylating): gap (J2J99_18530).
4) D-Glyceraldehyde 3-phosphate <=> Glycerone phosphate (R01015, EC 5.3.1.1). Catalysed by triosephosphate isomerase (TIM): J2J99_11430.
5) D-Glyceraldehyde 3-phosphate + Glycerone phosphate => D-Fructose 1,6-bisphosphate. D-Fructose 1,6-bisphosphate <=> Glycerone phosphate + D-Glyceraldehyde 3-phosphate (R01068, EC 4.1.2.13). Catalysed by fructose-bisphosphate aldolase, class I: J2J99_18555.
6) D-Fructose 1,6-bisphosphate => D-Fructose 6-phosphate. Reaction R00762. No gene is listed for this step.
7) D-Fructose 6-phosphate + D-Glyceraldehyde 3-phosphate <=> D-Erythrose 4-phosphate + D-Xylulose 5-phosphate (R01067, EC 2.2.1.1). Catalysed by transketolase: J2J99_12470, J2J99_12475, tkt (J2J99_18525).
8) D-Erythrose 4-phosphate + Glycerone phosphate => Sedoheptulose 1,7-bisphosphate. Sedoheptulose 1,7-bisphosphate <=> Glycerone phosphate + D-Erythrose 4-phosphate (R01829, EC 4.1.2.13). Catalysed by fructose-bisphosphate aldolase, class I: J2J99_18555.
9) From the product of step 7: D-Erythrose 4-phosphate + D-Fructose 6-phosphate => Sedoheptulose 7-phosphate + D-Glyceraldehyde 3-phosphate. Sedoheptulose 7-phosphate + D-Glyceraldehyde 3-phosphate <=> D-Erythrose 4-phosphate + D-Fructose 6-phosphate (R08575, EC 2.2.1.2). Catalysed by transaldolase: tal (J2J99_19470).
10) From the product of step 8: Sedoheptulose 1,7-bisphosphate => Sedoheptulose 7-phosphate. Reaction R01845. No gene is listed for this step.
11) Sedoheptulose 7-phosphate + D-Glyceraldehyde 3-phosphate <=> D-Ribose 5-phosphate + D-Xylulose 5-phosphate (R01641, EC 2.2.1.1). Catalysed by transketolase: J2J99_12470, J2J99_12475, tkt.
12) D-Ribose 5-phosphate <=> D-Ribulose 5-phosphate (R01056, EC 5.3.1.6). Catalysed by ribose 5-phosphate isomerase A: rpiA (J2J99_12375).
13) From the product of step 11: D-Xylulose 5-phosphate => D-Ribulose 5-phosphate. D-Ribulose 5-phosphate <=> D-Xylulose 5-phosphate (R01529, EC 5.1.3.1). Catalysed by ribulose-phosphate 3-epimerase: J2J99_11905.
14) D-Ribulose 5-phosphate => D-Ribulose 1,5-bisphosphate. Reaction R01523. No gene is listed for this step.

Further reactions:
- Oxaloacetate => (S)-Malate. (S)-Malate + NAD+ <=> Oxaloacetate + NADH + H+ (R00342, EC 1.1.1.37). Catalysed by malate dehydrogenase: mdh (J2J99_20645).
- Oxaloacetate => Phosphoenolpyruvate. ATP + Oxaloacetate <=> ADP + Phosphoenolpyruvate + CO2 (R00341, EC 4.1.1.49). Catalysed by phosphoenolpyruvate carboxykinase (ATP): J2J99_00190.

This pathway is Carbon fixation in photosynthetic organisms - Rhizobium binae.
KEGG pathway rbq00710
Class: Metabolism > Energy metabolism

Modules complete in this genome:
- CAM (Crassulacean acid metabolism), light (M00169)
